Pyrimidine biosynthesis in Gloeomargarita lithophora Alchichica-D10

Genome GCF_001870225.1 (Cyanobacteriota); 9 of 10 orthologous groups present.

- PyrB, Asparta (COG0540; Hte carbamoyltransferase, catalytic subunit): GlitD10_RS03455 (WP_071453667.1, 325 aa)
- AllB, Dihydroorotase (COG0044; EC 3.5.2.3): GlitD10_RS01565 (WP_071453331.1, 443 aa), GlitD10_RS03245 (WP_084111444.1, 434 aa)
- PyrD, Dihydroorotate dehydrogenase (COG0167; EC 1.3.5.2): GlitD10_RS14220 (WP_071455510.1, 362 aa)
- PyrE, Orotate phosphoribosyltransferase (COG0461; EC 2.4.2.10): GlitD10_RS09170 (WP_216634544.1, 186 aa)
- PyrF, Orotidine-5'-phosphate decarboxylase (COG0284; EC 4.1.1.23): GlitD10_RS05740 (WP_216634867.1, 232 aa)
- Adk, Adenylate kinase (COG0563; EC 2.7.4.3): GlitD10_RS00980 (WP_216634775.1, 181 aa), GlitD10_RS10400 (WP_071454857.1, 185 aa)
- PyrH, Uridylate kinase (COG0528; EC 2.7.4.22): GlitD10_RS06640 (WP_071454202.1, 240 aa)
- Ndk, Nucleoside diphosphate kinase (COG0105; EC 2.7.4.6): GlitD10_RS12920 (WP_071455286.1, 150 aa)
- PyrG, CTP synthase (UTP-ammonia lyase) (COG0504; EC 6.3.4.2): GlitD10_RS00915 (WP_071453218.1, 538 aa)
Not found in this genome: PyrC (COG0418)
